Pathway: Lipoic acid metabolism - Theileria annulata
KEGG pathway tan00785
Organism: Theileria annulata (Eukaryotes > Protists > Alveolates > Apicomplexans)
Genes are placed on KEGG's reference pathway by orthology. The organism may not use every step.
Class: Metabolism > Metabolism of cofactors and vitamins

Reactions:
Octanoyl-[acp] => [Lipoyl-carrier protein E2]-N6-octanoyl-L-lysine. Octanoyl-[acp] + Lipoyl-carrier protein E2 <=> [Lipoyl-carrier protein E2]-N6-octanoyl-L-lysine + Acyl-carrier protein (R12427, EC 2.3.1.181). Catalysed by lipoyl-AMP:Nepsilon-lysine lipoyltransferase / lipoyl(octanoyl) transferase: TA03985.
Enzyme N6-(dihydrolipoyl)lysine <=> Enzyme N6-(lipoyl)lysine. Enzyme N6-(dihydrolipoyl)lysine + NAD+ <=> Enzyme N6-(lipoyl)lysine + NADH + H+ (R07618, EC 1.8.1.4). Catalysed by dihydrolipoyl dehydrogenase: TA03445.
Dihydrolipoylprotein <=> Lipoylprotein. Dihydrolipoylprotein + NAD+ <=> Lipoylprotein + NADH + H+ (R03815, EC 1.8.1.4). Catalysed by dihydrolipoyl dehydrogenase: TA03445.
Links Enzyme N6-(dihydrolipoyl)lysine + 2-Methylpropanoyl-CoA and [Dihydrolipoyllysine-residue (2-methylpropanoyl)transferase] S-(2-methylpropanoyl)dihydrolipoyllysine. 2-Methylpropanoyl-CoA + Enzyme N6-(dihydrolipoyl)lysine <=> CoA + [Dihydrolipoyllysine-residue (2-methylpropanoyl)transferase] S-(2-methylpropanoyl)dihydrolipoyllysine (R02662, EC 2.3.1.168). Catalysed by 2-oxoisovalerate dehydrogenase E2 component (dihydrolipoyl transacylase): TA08530.
Links Enzyme N6-(dihydrolipoyl)lysine + (S)-2-Methylbutanoyl-CoA and [Dihydrolipoyllysine-residue (2-methylpropanoyl)transferase] S-(2-methylbutanoyl)dihydrolipoyllysine. (S)-2-Methylbutanoyl-CoA + Enzyme N6-(dihydrolipoyl)lysine <=> CoA + [Dihydrolipoyllysine-residue (2-methylpropanoyl)transferase] S-(2-methylbutanoyl)dihydrolipoyllysine (R03174, EC 2.3.1.168). Catalysed by 2-oxoisovalerate dehydrogenase E2 component (dihydrolipoyl transacylase): TA08530.
Links Enzyme N6-(dihydrolipoyl)lysine + 3-Methylbutanoyl-CoA and [Dihydrolipoyllysine-residue (2-methylpropanoyl)transferase] S-(3-methylbutanoyl)dihydrolipoyllysine. 3-Methylbutanoyl-CoA + Enzyme N6-(dihydrolipoyl)lysine <=> CoA + [Dihydrolipoyllysine-residue (2-methylpropanoyl)transferase] S-(3-methylbutanoyl)dihydrolipoyllysine (R04097, EC 2.3.1.168). Catalysed by 2-oxoisovalerate dehydrogenase E2 component (dihydrolipoyl transacylase): TA08530.
2-Oxoglutarate + Thiamin diphosphate => 3-Carboxy-1-hydroxypropyl-ThPP. 2-Oxoglutarate + Thiamin diphosphate <=> 3-Carboxy-1-hydroxypropyl-ThPP + CO2 (R00621, EC 1.2.4.2). Catalysed by 2-oxoglutarate dehydrogenase E1 component: TA05275.
3-Carboxy-1-hydroxypropyl-ThPP + Enzyme N6-(lipoyl)lysine <=> [Dihydrolipoyllysine-residue succinyltransferase] S-succinyldihydrolipoyllysine + Thiamin diphosphate (R03316, EC 1.2.4.2). Catalysed by 2-oxoglutarate dehydrogenase E1 component: TA05275.
Links Thiamin diphosphate + 3-Methyl-2-oxobutanoic acid and 2-Methyl-1-hydroxypropyl-ThPP. 3-Methyl-2-oxobutanoic acid + Thiamin diphosphate <=> 2-Methyl-1-hydroxypropyl-ThPP + CO2 (R07599, EC 1.2.4.4). Catalysed by 2-oxoisovalerate dehydrogenase E1 component subunit alpha: TA10340; 2-oxoisovalerate dehydrogenase E1 component subunit beta: TA06600.
Links 2-Methyl-1-hydroxypropyl-ThPP + Enzyme N6-(lipoyl)lysine and Thiamin diphosphate + [Dihydrolipoyllysine-residue (2-methylpropanoyl)transferase] S-(2-methylpropanoyl)dihydrolipoyllysine. 2-Methyl-1-hydroxypropyl-ThPP + Enzyme N6-(lipoyl)lysine <=> [Dihydrolipoyllysine-residue (2-methylpropanoyl)transferase] S-(2-methylpropanoyl)dihydrolipoyllysine + Thiamin diphosphate (R07600, EC 1.2.4.4). Catalysed by 2-oxoisovalerate dehydrogenase E1 component subunit alpha: TA10340; 2-oxoisovalerate dehydrogenase E1 component subunit beta: TA06600.
Links Thiamin diphosphate + 4-Methyl-2-oxopentanoate and 3-Methyl-1-hydroxybutyl-ThPP. 4-Methyl-2-oxopentanoate + Thiamin diphosphate <=> 3-Methyl-1-hydroxybutyl-ThPP + CO2 (R07601, EC 1.2.4.4). Catalysed by 2-oxoisovalerate dehydrogenase E1 component subunit alpha: TA10340; 2-oxoisovalerate dehydrogenase E1 component subunit beta: TA06600.
Links 3-Methyl-1-hydroxybutyl-ThPP + Enzyme N6-(lipoyl)lysine and Thiamin diphosphate + [Dihydrolipoyllysine-residue (2-methylpropanoyl)transferase] S-(3-methylbutanoyl)dihydrolipoyllysine. 3-Methyl-1-hydroxybutyl-ThPP + Enzyme N6-(lipoyl)lysine <=> [Dihydrolipoyllysine-residue (2-methylpropanoyl)transferase] S-(3-methylbutanoyl)dihydrolipoyllysine + Thiamin diphosphate (R07602, EC 1.2.4.4). Catalysed by 2-oxoisovalerate dehydrogenase E1 component subunit alpha: TA10340; 2-oxoisovalerate dehydrogenase E1 component subunit beta: TA06600.
Links Thiamin diphosphate + (S)-3-Methyl-2-oxopentanoic acid and 2-Methyl-1-hydroxybutyl-ThPP. (S)-3-Methyl-2-oxopentanoic acid + Thiamin diphosphate <=> 2-Methyl-1-hydroxybutyl-ThPP + CO2 (R07603, EC 1.2.4.4). Catalysed by 2-oxoisovalerate dehydrogenase E1 component subunit alpha: TA10340; 2-oxoisovalerate dehydrogenase E1 component subunit beta: TA06600.
Links 2-Methyl-1-hydroxybutyl-ThPP + Enzyme N6-(lipoyl)lysine and Thiamin diphosphate + [Dihydrolipoyllysine-residue (2-methylpropanoyl)transferase] S-(2-methylbutanoyl)dihydrolipoyllysine. 2-Methyl-1-hydroxybutyl-ThPP + Enzyme N6-(lipoyl)lysine <=> [Dihydrolipoyllysine-residue (2-methylpropanoyl)transferase] S-(2-methylbutanoyl)dihydrolipoyllysine + Thiamin diphosphate (R07604, EC 1.2.4.4). Catalysed by 2-oxoisovalerate dehydrogenase E1 component subunit alpha: TA10340; 2-oxoisovalerate dehydrogenase E1 component subunit beta: TA06600.
[Dihydrolipoyllysine-residue succinyltransferase] S-glutaryldihydrolipoyllysine => Enzyme N6-(dihydrolipoyl)lysine + Glutaryl-CoA. Glutaryl-CoA + Enzyme N6-(dihydrolipoyl)lysine <=> CoA + [Dihydrolipoyllysine-residue succinyltransferase] S-glutaryldihydrolipoyllysine (R02571, EC 2.3.1.61). Catalysed by 2-oxoglutarate dehydrogenase E2 component (dihydrolipoamide succinyltransferase): TA19690.
[Dihydrolipoyllysine-residue succinyltransferase] S-succinyldihydrolipoyllysine => Succinyl-CoA + Enzyme N6-(dihydrolipoyl)lysine. Succinyl-CoA + Enzyme N6-(dihydrolipoyl)lysine <=> CoA + [Dihydrolipoyllysine-residue succinyltransferase] S-succinyldihydrolipoyllysine (R02570, EC 2.3.1.61). Catalysed by 2-oxoglutarate dehydrogenase E2 component (dihydrolipoamide succinyltransferase): TA19690.
(R)-Lipoate => Lipoyl-AMP. ATP + (R)-Lipoate <=> Diphosphate + Lipoyl-AMP (R07770, EC 6.3.1.20). Catalysed by lipoate---protein ligase: TA09645.
Octanoic acid => [Lipoyl-carrier protein E2]-N6-octanoyl-L-lysine. ATP + Octanoic acid + Lipoyl-carrier protein E2 <=> [Lipoyl-carrier protein E2]-N6-octanoyl-L-lysine + AMP + Diphosphate (R12429, EC 6.3.1.20). Catalysed by lipoate---protein ligase: TA09645.
(R)-Lipoate => Lipoylprotein. ATP + (R)-Lipoate + Glycine cleavage system H <=> Lipoylprotein + AMP + Diphosphate (R12433, EC 6.3.1.20). Catalysed by lipoate---protein ligase: TA09645.
Dihydrolipoate => Dihydrolipoyl-AMP. ATP + Dihydrolipoate <=> Dihydrolipoyl-AMP + Diphosphate (R12434). Catalysed by lipoate---protein ligase: TA09645.
Dihydrolipoyl-AMP => Enzyme N6-(lipoyl)lysine. Dihydrolipoyl-AMP + Lipoyl-carrier protein E2 <=> Enzyme N6-(lipoyl)lysine + AMP + 2 H+ (R12435). Catalysed by lipoyl-AMP:Nepsilon-lysine lipoyltransferase / lipoyl(octanoyl) transferase: TA03985.
(R)-Lipoate => Enzyme N6-(lipoyl)lysine. ATP + (R)-Lipoate + Lipoyl-carrier protein E2 <=> Enzyme N6-(lipoyl)lysine + AMP + Diphosphate (R12449, EC 6.3.1.20). Catalysed by lipoate---protein ligase: TA09645.
